Gut microbiome atlas model msp_0973: Butanoate metabolism
Organism: unclassified Erysipelotrichaceae (metagenomic species pangenome msp_0973)
7 reactions.
The model file names no subsystems; reactions are grouped by the subsystem or pathway that their identifiers have in BiGG, VMH, KEGG or MetaCyc, so a group may be only a fragment of its pathway.

1. 4-Hydroxybutanoate:NAD+ oxidoreductase, EC 1.1.1.61
   NADH + H+ + 4-Oxobutanoate -> NAD + 4-Hydroxybutanoate  (cytosol)

2. acetyl-CoA: 4-hydroxybutanoate CoA transferase, EC 2.8.3.-
   Acetyl-CoA + 4-Hydroxybutanoate <-> Acetate + 4-Hydroxybutyryl-CoA  (cytosol)

3. 4-hydroxybutyryl-CoA dehydratase, EC 4.2.1.120
   4-Hydroxybutyryl-CoA <-> H2O + 3-Butenoyl-CoA  (cytosol)

4. Vinylacetyl-CoA delta3-delta2-isomerase, EC 5.3.3.3
   3-Butenoyl-CoA <-> Crotonyl-CoA  (cytosol)

5. (S,S)-Butane-2,3-diol:NAD+ oxidoreductase, EC 1.1.1.76
   NADH + H+ + ACTN -> NAD + (S,S)-2,3-Butanediol  (cytosol)

6. rxn02527, EC 1.1.1.-
   NADH + H+ + Butanal -> NAD + n-Butanol  (cytosol)

7. rxn02528, EC 1.1.1.-
   NADPH + H+ + Butanal <-> NADP + n-Butanol  (cytosol)